HECW2: predicted functional interactions
Reactome functional interaction network. Organism: Homo sapiens.

- HECW2 has a predicted functional interaction (classifier score) with ACTL6A (0.89), ANAPC5 (0.89), ARRDC1 (0.89), CDC20 (0.89), CDC23 (0.89), GSK3B (0.89), HECW1 (0.92), PBRM1 (0.89), PSMA7 (0.89), RNF123 (0.91), TRIM3 (0.91), UBE2D4 (0.90), UBE2H (0.90).